Glutamate metabolism in Clostridium argentinense 89G
Subsystem of EMBL GEMs Clostridium argentinense 89G, a genome-scale metabolic model of Clostridium argentinense 89G. It holds 5 reactions and 6 genes.
The model file names no subsystems; reactions are grouped by the subsystem or pathway that their identifiers have in BiGG, VMH, KEGG or MetaCyc, so a group may be only a fragment of its pathway.

1. Glutamine synthetase, EC 6.3.1.2
   ATP + L-Glutamate + Ammonium -> ADP + L-Glutamine + H+ + Phosphate  (cytosol)
   Genes: WP_039629953.1

2. Glutaminase, EC 6.3.5.5
   L-Glutamine + H2O -> L-Glutamate + Ammonium  (cytosol)
   Genes: WP_039630462.1

3. Glutamate dehydrogenase  NAD, EC 1.4.1.4
   L-Glutamate + H2O + Nicotinamide adenine dinucleotide -> 2-Oxoglutarate + H+ + Nicotinamide adenine dinucleotide - reduced + Ammonium  (cytosol)
   Genes: WP_039630282.1

4. Glutamate dehydrogenase (NADP), EC 1.4.1.4
   L-Glutamate + H2O + Nicotinamide adenine dinucleotide phosphate <-> 2-Oxoglutarate + H+ + Nicotinamide adenine dinucleotide phosphate - reduced + Ammonium  (cytosol)
   Genes: WP_039630282.1

5. Glutamate synthase (NADPH), EC 1.4.1.13
   2-Oxoglutarate + L-Glutamine + H+ + Nicotinamide adenine dinucleotide phosphate - reduced -> 2 L-Glutamate + Nicotinamide adenine dinucleotide phosphate  (cytosol)
   Genes: (WP_039631026.1 and WP_039633109.1) or (WP_039633109.1 and WP_039636734.1)